# Viral life cycle - HIV-1 - Burkholderia contaminans
KEGG pathway bcon03250
Organism: Burkholderia contaminans (Prokaryotes > Bacteria > Betaproteobacteria > Burkholderia)
The steps and any description are KEGG's general ones. This genome's genes are matched to them by orthology.
Class: Genetic Information Processing > Information processing in viruses

Genes
* NL30_12380: peptidylprolyl isomerase [K03767; EC 5.2.1.8]
